Organism: Parasporobacterium paucivorans DSM 15970. Proteins placed by automatic annotation (unreviewed entries).

Sub-pathway: oxaloacetate from (S)-malate (quinone route)
Step 1 of 1: malate dehydrogenase (quinone) (EC 1.1.5.4). Genes: mqo (SAMN02745691_00922, A0A1M6EIR3)
  (S)-malate + a quinone = a quinol + oxaloacetate [RHEA:46012]

Sub-pathway: isocitrate from oxaloacetate
Step 1 of 2: citrate synthase (unknown stereospecificity) (EC 2.3.3.16); citrate (Si)-synthase (EC 2.3.3.1). Genes: SAMN02745691_00538 (A0A1M6CE80)
  oxaloacetate + acetyl-CoA + H2O = citrate + CoA + H(+) [RHEA:16845]

Not placed at a step:
Other members. Genes: SAMN02745691_01961 (A0A1M6JAZ3)

Pathway: tricarboxylic acid cycle (carbohydrate metabolism) in Parasporobacterium paucivorans DSM 15970.
